A KEGG organism pathway
Organism: Stenotrophomonas geniculata (Prokaryotes > Bacteria > other Gammaproteobacteria > Stenotrophomonas)
Projected from a reference pathway through KEGG orthologs, so not all of it need apply to this organism.

Genes:
  secY (RKE57_03750): preprotein translocase subunit SecY [K03076]
  secE (RKE57_03585): preprotein translocase subunit SecE [K03073]
  secG (RKE57_14815): preprotein translocase subunit SecG [K03075]
  secD (RKE57_08655): protein translocase subunit SecD [K03072]
  secF (RKE57_08660): protein translocase subunit SecF [K03074]
  yajC (RKE57_08650): preprotein translocase subunit YajC [K03210]
  yidC (RKE57_21150): membrane protein insertase YidC [K03217]
  secA (RKE57_02970): preprotein translocase subunit SecA [K03070; EC 7.4.2.8]
  secB (RKE57_00470): protein-export chaperone SecB [K03071]
  ffh (RKE57_05730): signal recognition particle protein [K03106; EC 3.6.5.4]
  ffs (RKE57_04205): signal recognition particle sRNA small type [K01983]
  ftsY (RKE57_08295): signal recognition particle-docking protein FtsY [K03110]
  tatA (RKE57_20815): Sec-independent protein translocase subunit TatA [K03116]
  tatB (RKE57_20810): Sec-independent protein translocase protein TatB [K03117]
  tatC (RKE57_20805): twin-arginine translocase subunit TatC [K03118]
  lepB (RKE57_00720): signal peptidase I [K03100; EC 3.4.21.89]
  lepB (RKE57_15505): signal peptidase I [K03100; EC 3.4.21.89]
  lspA (RKE57_05605): signal peptidase II [K03101; EC 3.4.23.36]

This pathway is Protein export - Stenotrophomonas geniculata.
KEGG pathway sgen03060
Class: Genetic Information Processing > Folding, sorting and degradation

The protein export is the active transport of proteins from the cytoplasm to the exterior of the cell, or to the periplasmic compartment in Gram-negative bacteria. The sec dependent pathway is the general protein export system that transports newly synthesized proteins into or across the cell membrane. The translocation channel is formed from a conserved trimeric membrane protein complex, called the Sec61/SecY complex. The twin-arginine translocation (Tat) pathway is another protein transport system that transports folded proteins in bacteria, archaea, and chloroplasts. Many Tat systems comprise three functionally different membrane proteins, TatA, TatB, and TatC, but TatA and TatE seem to have overlapping functions, with TatA having by far the more important role.
